754.3 (emmamglass/Bacterial_Pathogens_GENRE_Database): Transport
Organism: Pasteurella dagmatis
34 reactions.
The model file names no subsystems; reactions are grouped by the subsystem or pathway that their identifiers have in BiGG, VMH, KEGG or MetaCyc, so a group may be only a fragment of its pathway.

reaction | equation | compartment | EC | gene rule | PMID
rxn34247_c: Nadh Transport, Glyoxysome | H+ [extracellular] <=> NADH [cytosol] + H+ [cytosol] | several | - | - | -
rxn13734_c: Nitrite Reductase | Nitrite [extracellular] + 3 methymenaquinol 7 [extracellular] + H+ [extracellular] <=> 3 methylmenaquinone 7 [cytosol] + 2 H2O [cytosol] + NH3 [cytosol] | several | 1.7.2.2 | - | -
rxn13679_c: Co(III) Reductase: S. oneidensis | methymenaquinol 7 [extracellular] + 2 Co3+ [extracellular] <=> 2 H+ [cytosol] + 2 Co2+ [cytosol] + methylmenaquinone 7 [cytosol] | several | - | - | -
rxn08240_c: cobalt (Co+2) transport out via proton antiport (periplasm) | H+ [extracellular] + Co2+ [extracellular] <=> H+ [cytosol] + Co2+ [cytosol] | several | - | - | -
rxn44825_c: Cotransport of L-histidine and H+ | 2 H+ [extracellular] + 2 L-Histidine [extracellular] <=> 2 H+ [cytosol] + 2 L-Histidine [cytosol] | several | - | - | -
rxn11327_c: rxn11327 | Histidine [extracellular] + H+ [extracellular] <=> H+ [cytosol] + L-Histidine [cytosol] | several | - | - | -
rxn05618_c: manganese transport in via proton symport | Mn2+ [extracellular] + H+ [extracellular] <=> Mn2+ [cytosol] + H+ [cytosol] | several | 2.A.55.-.- | - | -
rxn13096_c: Mitochondrial thiamine pyrophosphate carrier 1 | TPP [extracellular] <=> TPP [cytosol] | several | - | - | -
rxn13121_c: Transport of dethiobiotin, mitochondrial | Dethiobiotin [extracellular] <=> Dethiobiotin [cytosol] | several | - | - | -
rxn08562_c: glycerophoglycerol transport via diffusion (extracellular to periplasm) | Glycerophosphoglycerol [extracellular] <=> Glycerophosphoglycerol [cytosol] | several | - | - | -
rxn41398_c: electrogenic potassium:proton antiport | 2 H+ [extracellular] + K+ [extracellular] <=> 2 H+ [cytosol] + K+ [cytosol] | several | - | - | -
rxn31585_c: Light_rxn_2 | 3 Phosphate [extracellular] + 3 ADP [cytosol] + 14 H+ [extracellular] <=> 3 H2O [cytosol] + 3 ATP [cytosol] + 11 H+ [cytosol] | several | - | - | -
rxn45866_c: ADP:ATP exchange | Phosphate [extracellular] <=> ATP [cytosol] + ADP [cytosol] + Phosphate [cytosol] | several | - | - | -
rxn08921_c: magnesium (Mg+2) transport in/out via proton antiport (periplasm) | 2 H+ [extracellular] + Mg [extracellular] <=> 2 H+ [cytosol] + Mg [cytosol] | several | - | - | -
rxn08188_c: calcium / sodium antiporter (1:1) | Ca2+ [extracellular] + Na+ [extracellular] <=> Ca2+ [cytosol] + Na+ [cytosol] | several | - | - | -
rxn05244_c: Trans-Rxnbwi-115637.Ce.Maizeexp.Ile_Ile | H+ [extracellular] + L-Isoleucine [extracellular] <=> H+ [cytosol] + L-Isoleucine [cytosol] | several | - | - | -
rxn47859_c: Cotransport of L-alanine and H+ | 2 L-Alanine [extracellular] + 2 H+ [extracellular] <=> 2 L-Alanine [cytosol] + 2 H+ [cytosol] | several | - | - | -
rxn47074_c: Cotransport of L-cysteine and H+ | 2 H+ [extracellular] + 2 L-Cysteine [extracellular] <=> 2 H+ [cytosol] + 2 L-Cysteine [cytosol] | several | - | - | -
rxn47471_c: Cotransport of L-methionine and H+ | 2 L-Methionine [extracellular] + 2 H+ [extracellular] <=> 2 L-Methionine [cytosol] + 2 H+ [cytosol] | several | - | - | -
rxn09865_c: aspartate-glutamate peroxisomal shuttle | L-Glutamate [extracellular] + L-Aspartate [extracellular] <=> L-Glutamate [cytosol] + L-Aspartate [cytosol] | several | - | - | -
rxn32502_c: - | L-Glutamate [extracellular] + L-Proline [extracellular] <=> L-Glutamate [cytosol] + L-Proline [cytosol] | several | - | - | -
rxn42058_c: Cotransport of L-glycine and H+ | 2 Glycine [extracellular] + 2 H+ [extracellular] <=> 2 Glycine [cytosol] + 2 H+ [cytosol] | several | - | - | -
rxn42988_c: Cotransport of L-serine and H+ | 2 L-Serine [extracellular] + 2 H+ [extracellular] <=> 2 L-Serine [cytosol] + 2 H+ [cytosol] | several | - | - | -
rxn05226_c: D-Glucose Transport Via Pep:Pyr Pts | D-Glucose [extracellular] + Phosphoenolpyruvate [cytosol] => Pyruvate [cytosol] + D-glucose-6-phosphate [cytosol] | several | - | - | -
rxn05245_c: Trans-Rxnbwi-115362.Ce.Maizeexp.Val_Val | L-Valine [extracellular] <=> L-Valine [cytosol] | several | - | - | -
rxn05300_c: Trans-Rxnbwi-115637.Ce.Maizeexp.Thr_Thr | H+ [extracellular] + L-Threonine [extracellular] <=> H+ [cytosol] + L-Threonine [cytosol] | several | - | - | -
rxn05222_c: tryptophan uptake | L-Tryptophan [extracellular] <=> L-Tryptophan [cytosol] | several | - | - | -
rxn46214_c: Cotransport of L-leucine and H+ | 2 H+ [extracellular] + 2 L-Leucine [extracellular] <=> 2 H+ [cytosol] + 2 L-Leucine [cytosol] | several | - | - | -
rxn27379_c: sodium independent glutamine/arginine exchange | L-Arginine [extracellular] + L-Glutamine [extracellular] <=> L-Arginine [cytosol] + L-Glutamine [cytosol] | several | - | - | -
rxn08233_c: Chloride/Proton Antiport | 2 Cl- [extracellular] + H+ [extracellular] <=> H+ [cytosol] + 2 Cl- [cytosol] | several | - | - | -
rxn05301_c: Trans-Rxnbwi-115637.Ce.Maizeexp.Tyr_Tyr | L-Tyrosine [extracellular] + H+ [extracellular] <=> H+ [cytosol] + L-Tyrosine [cytosol] | several | 2.A.3.1.- | - | -
rxn05305_c: L-Lysine Transport Out Via Proton Antiport Reversible | L-Lysine [extracellular] + H+ [extracellular] <=> L-Lysine [cytosol] + H+ [cytosol] | several | - | - | -
rxn40745_c: Cotransport of L-phenylalanine and H+ | 2 L-Phenylalanine [extracellular] + 2 H+ [extracellular] <=> 2 L-Phenylalanine [cytosol] + 2 H+ [cytosol] | several | - | - | -
rxn05220_c: Trans-Rxnbwi-115362.Ce.Maizeexp.Asn_Asn | L-Asparagine [extracellular] <=> L-Asparagine [cytosol] | several | - | - | -